Organism: Triticum aestivum
Source: MapMan bin assignment (PLAZA 5.0)

Genes assigned to this bin (10):
- TraesCS3B03G0447500
- TraesCS6B03G0685100
- TraesCS3B03G0092100
- TraesCS2B03G0831200
- TraesCS1D03G0439900
- TraesCS7D03G0309900
- TraesCS2D03G0626600
- TraesCS1D03G0469100
- petG (cytochrome b6/f complex subunit V)
- TraesCS3D03G0067500

MapMan bin: Photosynthesis > photophosphorylation > cytochrome b6/f complex > component PetG/V
Identifier: 1.1.2.5
Parent bin: Photosynthesis > photophosphorylation > cytochrome b6/f complex
